Ectoine biosynthesis in Devosia marina

Class: Amine and polyamine biosynthesis. Proteins placed by automatic annotation (unreviewed entries).

Sub-pathway: L-ectoine from L-aspartate 4-semialdehyde
Step 1 of 3: diaminobutyrate--2-oxoglutarate transaminase (EC 2.6.1.76). Genes: ectB (GO014_01900, A0A7X3FNN0)
  L-2,4-diaminobutanoate + 2-oxoglutarate = L-aspartate 4-semialdehyde + L-glutamate [RHEA:11160]
Step 2 of 3: diaminobutyrate acetyltransferase (EC 2.3.1.178). Genes: ectA (GO014_01905, A0A7X3FNF1)
  L-2,4-diaminobutanoate + acetyl-CoA = (2S)-4-acetamido-2-aminobutanoate + CoA + H(+) [RHEA:16901]
Step 3 of 3: ectoine synthase (EC 4.2.1.108). Genes: ectC (GO014_01895, A0A7X3FNE5)
  (2S)-4-acetamido-2-aminobutanoate = L-ectoine + H2O [RHEA:17281]
